Organism: Setaria italica
Source: PlantRegMap
Method: promoter scan with the factor's binding motif, no further support

Genes with the motif in their promoter (474):
Seita.1G000600 Seita.1G012100 Seita.1G012300 Seita.1G014100 Seita.1G014300 Seita.1G017900 Seita.1G025000 Seita.1G026600 Seita.1G026700 Seita.1G036200 Seita.1G036400 Seita.1G038500 Seita.1G039100 Seita.1G044500 Seita.1G045200 Seita.1G056500 Seita.1G057700 Seita.1G060600 Seita.1G061800 Seita.1G065900 Seita.1G072400 Seita.1G081200 Seita.1G081300 Seita.1G090700 Seita.1G107300
Seita.1G119800 Seita.1G122400 Seita.1G122800 Seita.1G123100 Seita.1G125200 Seita.1G128800 Seita.1G135800 Seita.1G136500 Seita.1G141700 Seita.1G144500 Seita.1G154400 Seita.1G159300 Seita.1G161700 Seita.1G164700 Seita.1G174200 Seita.1G207900 Seita.1G231700 Seita.1G233300 Seita.1G235000 Seita.1G248900 Seita.1G256500 Seita.1G268800 Seita.1G272300 Seita.1G276500 Seita.1G279100
Seita.1G280500 Seita.1G283500 Seita.1G285900 Seita.1G294000 Seita.1G329600 Seita.1G332100 Seita.1G340300 Seita.1G346500 Seita.1G355500 Seita.1G356600 Seita.2G000600 Seita.2G017500 Seita.2G023600 Seita.2G025500 Seita.2G029000 Seita.2G029400 Seita.2G034800 Seita.2G051200 Seita.2G058400 Seita.2G060200 Seita.2G066700 Seita.2G066900 Seita.2G070100 Seita.2G077700 Seita.2G078100
Seita.2G082900 Seita.2G083000 Seita.2G083600 Seita.2G094000 Seita.2G095100 Seita.2G098900 Seita.2G099500 Seita.2G101900 Seita.2G103100 Seita.2G109000 Seita.2G110000 Seita.2G111400 Seita.2G116200 Seita.2G121700 Seita.2G131300 Seita.2G138900 Seita.2G146300 Seita.2G152700 Seita.2G165500 Seita.2G173900 Seita.2G174700 Seita.2G181800 Seita.2G184100 Seita.2G208300 Seita.2G216900
Seita.2G224600 Seita.2G233500 Seita.2G236300 Seita.2G257300 Seita.2G258000 Seita.2G261900 Seita.2G263900 Seita.2G271400 Seita.2G284500 Seita.2G287700 Seita.2G291600 Seita.2G296500 Seita.2G310800 Seita.2G312100 Seita.2G314900 Seita.2G325000 Seita.2G351600 Seita.2G367200 Seita.2G370200 Seita.2G390500 Seita.2G396200 Seita.2G400700 Seita.2G405200 Seita.2G411800 Seita.2G417700
Seita.2G421700 Seita.2G440900 Seita.2G444600 Seita.3G004900 Seita.3G007200 Seita.3G054700 Seita.3G056000 Seita.3G056600 Seita.3G060300 Seita.3G061400 Seita.3G081400 Seita.3G081500 Seita.3G099600 Seita.3G104800 Seita.3G108400 Seita.3G113500 Seita.3G114300 Seita.3G122800 Seita.3G131200 Seita.3G136300 Seita.3G140100 Seita.3G141000 Seita.3G169700 Seita.3G209100 Seita.3G221600
Seita.3G222300 Seita.3G222600 Seita.3G224700 Seita.3G246300 Seita.3G258500 Seita.3G258600 Seita.3G258800 Seita.3G262000 Seita.3G265200 Seita.3G266700 Seita.3G268300 Seita.3G270400 Seita.3G274100 Seita.3G284900 Seita.3G295600 Seita.3G303000 Seita.3G316800 Seita.3G327700 Seita.3G331000 Seita.3G331400 Seita.3G331600 Seita.3G333700 Seita.3G335300 Seita.3G338800 Seita.3G349000
Seita.3G373600 Seita.3G391500 Seita.4G003200 Seita.4G008700 Seita.4G013300 Seita.4G014500 Seita.4G020400 Seita.4G020500 Seita.4G044600 Seita.4G046700 Seita.4G058700 Seita.4G060300 Seita.4G065000 Seita.4G071700 Seita.4G075100 Seita.4G075200 Seita.4G080600 Seita.4G086100 Seita.4G092200 Seita.4G096000 Seita.4G100100 Seita.4G101300 Seita.4G107500 Seita.4G127100 Seita.4G136700
Seita.4G147800 Seita.4G153700 Seita.4G157700 Seita.4G164400 Seita.4G170000 Seita.4G172200 Seita.4G188700 Seita.4G193000 Seita.4G197500 Seita.4G215300 Seita.4G216200 Seita.4G220200 Seita.4G227400 Seita.4G228200 Seita.4G235900 Seita.4G254700 Seita.4G280200 Seita.5G021300 Seita.5G032100 Seita.5G033900 Seita.5G035100 Seita.5G048600 Seita.5G050200 Seita.5G058100 Seita.5G067600
Seita.5G067700 Seita.5G070200 Seita.5G071700 Seita.5G078200 Seita.5G081700 Seita.5G131100 Seita.5G133500 Seita.5G133900 Seita.5G134200 Seita.5G148900 Seita.5G149400 Seita.5G153500 Seita.5G156700 Seita.5G166900 Seita.5G168300 Seita.5G172100 Seita.5G201500 Seita.5G205300 Seita.5G259200 Seita.5G266700 Seita.5G276300 Seita.5G279900 Seita.5G281200 Seita.5G281400 Seita.5G295700
Seita.5G301600 Seita.5G311900 Seita.5G312700 Seita.5G328800 Seita.5G340200 Seita.5G340900 Seita.5G350400 Seita.5G385200 Seita.5G398900 Seita.5G402400 Seita.5G405400 Seita.5G410500 Seita.5G410700 Seita.5G413700 Seita.5G434500 Seita.5G441100 Seita.5G450300 Seita.5G451600 Seita.5G452500 Seita.5G466400 Seita.5G470500 Seita.6G006600 Seita.6G015000 Seita.6G026400 Seita.6G028700
Seita.6G031700 Seita.6G043200 Seita.6G043300 Seita.6G061000 Seita.6G099900 Seita.6G114900 Seita.6G116700 Seita.6G117000 Seita.6G120600 Seita.6G134500 Seita.6G134900 Seita.6G135300 Seita.6G135600 Seita.6G137200 Seita.6G152200 Seita.6G158400 Seita.6G173600 Seita.6G184100 Seita.6G207700 Seita.6G216400 Seita.6G216800 Seita.6G219400 Seita.6G228100 Seita.6G233900 Seita.6G238000
Seita.7G010400 Seita.7G012500 Seita.7G019200 Seita.7G025700 Seita.7G029600 Seita.7G031700 Seita.7G034100 Seita.7G036200 Seita.7G045500 Seita.7G056000 Seita.7G061700 Seita.7G069300 Seita.7G075000 Seita.7G087200 Seita.7G092200 Seita.7G114300 Seita.7G123000 Seita.7G134500 Seita.7G143100 Seita.7G154600 Seita.7G163100 Seita.7G168500 Seita.7G176600 Seita.7G207000 Seita.7G213200
Seita.7G230400 Seita.7G234400 Seita.7G259200 Seita.7G259300 Seita.7G265600 Seita.7G266200 Seita.7G266900 Seita.7G267700 Seita.7G274700 Seita.7G276100 Seita.7G278900 Seita.7G280100 Seita.7G280400 Seita.7G284300 Seita.7G288500 Seita.7G289800 Seita.7G292600 Seita.7G295200 Seita.7G297800 Seita.7G301500 Seita.7G305000 Seita.7G316600 Seita.7G321500 Seita.7G330500 Seita.7G331200
Seita.7G331300 Seita.8G006100 Seita.8G016400 Seita.8G025200 Seita.8G031700 Seita.8G034800 Seita.8G044100 Seita.8G044200 Seita.8G060000 Seita.8G063900 Seita.8G064000 Seita.8G070400 Seita.8G075200 Seita.8G082300 Seita.8G084700 Seita.8G090200 Seita.8G096600 Seita.8G102300 Seita.8G102600 Seita.8G108800 Seita.8G110000 Seita.8G112200 Seita.8G113000 Seita.8G120700 Seita.8G126100
Seita.8G128200 Seita.8G133400 Seita.8G142100 Seita.8G153300 Seita.8G159300 Seita.8G174300 Seita.8G176800 Seita.8G180200 Seita.8G186400 Seita.8G187100 Seita.8G188400 Seita.8G199800 Seita.8G201700 Seita.8G201900 Seita.8G203200 Seita.8G205200 Seita.8G205700 Seita.8G209400 Seita.8G218200 Seita.8G222600 Seita.8G227700 Seita.8G235200 Seita.8G235700 Seita.8G242200 Seita.9G007100
Seita.9G012400 Seita.9G014800 Seita.9G016400 Seita.9G020800 Seita.9G051000 Seita.9G066600 Seita.9G079000 Seita.9G093600 Seita.9G097000 Seita.9G098600 Seita.9G098700 Seita.9G109300 Seita.9G115000 Seita.9G134500 Seita.9G137000 Seita.9G138700 Seita.9G158800 Seita.9G161500 Seita.9G165200 Seita.9G166600 Seita.9G175800 Seita.9G203200 Seita.9G211200 Seita.9G228500 Seita.9G229300
Seita.9G231500 Seita.9G232800 Seita.9G249200 Seita.9G250800 Seita.9G261600 Seita.9G262200 Seita.9G263200 Seita.9G264500 Seita.9G264600 Seita.9G268000 Seita.9G268400 Seita.9G296100 Seita.9G303300 Seita.9G309100 Seita.9G311900 Seita.9G323400 Seita.9G323600 Seita.9G332200 Seita.9G333500 Seita.9G344600 Seita.9G355400 Seita.9G362600 Seita.9G370500 Seita.9G371000 Seita.9G377600
Seita.9G377800 Seita.9G392800 Seita.9G401800 Seita.9G415700 Seita.9G423300 Seita.9G425300 Seita.9G425900 Seita.9G441200 Seita.9G446900 Seita.9G458800 Seita.9G466400 Seita.9G475600 Seita.9G475700 Seita.9G514900 Seita.9G525700 Seita.9G528600 Seita.9G545300 Seita.9G546700 Seita.9G546800 Seita.9G547300 Seita.9G560500 Seita.J022000 Seita.J027000 Seita.J030400

Regulon: Seita.7G132600 targets
